Regulon: AA4G00211 targets
Species: Aethionema arabicum
Database: PlantRegMap
Method: promoter scan with the factor's binding motif, no further support

Genes with the motif in their promoter (1433):
AA32G00392, AA39G00328, AA44G00224, AA54G00303, AA35G00055, AA32G01052, AA121G00013, AA19G00203, AA198G00026, AA102G00225, AA56G00067, AA33G00050, AA57G00130, AA17G00026, AA711G00001, AA168G00044, AA19G00108, AA61G00180, AA53G00505, AA61G00411, AA44G00144, AA305G00005, AA53G00503, AA16G00023, AA134G00029,
AA61G00539, AA21G00293, AA53G01223, AA9G00004, AA310G00003, AA32G00491, AA1105G00001, AA60G00013, AA61G00086, AA61G00301, AA15G00200, AA53G00459, AA60G00203, AA89G00003, AA132G00005, AA561G00001, AA54G00103, AA475G00001, AA19G00068, AA87G00071, AA32G00978, AA12G00128, AA198G00025, AA55G00050, AA455G00001,
AA65G00100, AA1G00172, AA1G00128, AA27G00195, AA134G00043, AA25G00118, AA33G00011, AA54G00107, AA14G00051, AA53G00779, AA44G00394, AA19G00298, AA93G00016, AA123G00037, AA57G00206, AA26G00224, AA19G00433, AA61G00390, AA60G00034, AA1G00136, AA102G00174, AA123G00041, AA10G00018, AA30G00323, AA20G00094,
AA33G00183, AA205G00006, AA26G00822, AA102G00193, AA39G00267, AA15G00268, AA53G00285, AA47G00009, AA23G00101, AA32G01141, AA53G01231, AA31G00699, AA53G00404, AA19G00129, AA9G00188, AA462G00003, AA44G00012, AA15G00100, AA31G00229, AA123G00042, AA57G00260, AA167G00006, AA31G00308, AA39G00385, AA93G00122,
AA78G00034, AA4G00226, AA73G00019, AA35G00009, AA15G00022, AA131G00012, AA60G00206, AA32G00730, AA16G00043, AA19G00210, AA61G00459, AA3G00076, AA54G00122, AA123G00045, AA8G00145, AA347G00006, AA31G00025, AA15G00166, AA32G00762, AA140G00001, AA53G00489, AA102G00342, AA74G00020, AA21G00264, AA221G00006,
AA24G00045, AA31G00120, AA35G00022, AA21G00349, AA26G00345, AA21G00253, AA19G00003, AA16G00112, AA46G00131, AA13G00093, AA26G00538, AA39G00489, AA20G00099, AA4G00233, AA43G00114, AA996G00004, AA93G00192, AA61G00537, AA1G00151, AA76G00011, AA996G00002, AA2G00132, AA87G00319, AA7G00060, AA31G00473,
AA32G00841, AA19G00300, AA31G00513, AA53G01244, AA25G00162, AA37G00036, AA93G00205, AA87G00124, AA118G00053, AA31G00883, AA57G00241, AA394G00014, AA91G00004, AA39G00453, AA5G00202, AA44G00001, AA26G00699, AA61G00686, AA26G00494, AA289G00003, AA1G00112, AA94G00005, AA32G00368, AA57G00207, AA61G00089,
AA7G00100, AA61G00188, AA54G00260, AA18G00230, AA18G00020, AA53G00660, AA31G00091, AA53G01290, AA29G00195, AA10G00304, AA1G00022, AA32G00761, AA155G00005, AA40G00087, AA39G00500, AA54G00230, AA44G00360, AA39G00146, AA44G00336, AA6G00119, AA21G00282, AA60G00194, AA38G00097, AA6G00304, AA26G00763,
AA61G00496, AA39G00455, AA5G00132, AA48G00030, AA26G00576, AA8G00365, AA41G00049, AA12G00061, AA57G00363, AA9G00087, AA271G00008, AA102G00060, AA43G00027, AA32G00446, AA367G00004, AA57G00164, AA39G00165, AA279G00002, AA24G00035, AA78G00002, AA40G00517, AA12G00162, AA6G00302, AA61G00526, AA4G00232,
AA4G00299, AA5G00198, AA8G00115, AA39G00445, AA8G00316, AA48G00034, AA85G00018, AA32G00351, AA57G00065, AA134G00002, AA39G00101, AA32G01144, AA53G00289, AA19G00472, AA57G00500, AA30G00197, AA23G00016, AA48G00023, AA31G00494, AA31G00773, AA15G00070, AA93G00230, AA33G00201, AA128G00005, AA39G00688,
AA56G00090, AA2G00076, AA96G00125, AA57G00445, AA6G00122, AA31G00174, AA1G00146, AA123G00147, AA32G00428, AA312G00005, AA18G00156, AA86G00007, AA40G00395, AA2G00073, AA1G00131, AA60G00172, AA6G00320, AA32G00742, AA1165G00002, AA57G00359, AA1980G00002, AA23G00037, AA44G00427, AA5G00167, AA53G00356,
AA6G00115, AA40G00472, AA26G00144, AA26G00008, AA33G00026, AA27G00028, AA44G00213, AA88G00010, AA27G00178, AA39G00189, AA61G00534, AA40G00354, AA8G00208, AA44G00703, AA11G00058, AA394G00008, AA53G00717, AA61G00186, AA31G00454, AA32G00376, AA2G00248, AA44G00140, AA40G00053, AA43G00082, AA32G01056,
AA13G00137, AA4G00280, AA65G00094, AA118G00014, AA46G00215, AA15G00061, AA44G00039, AA57G00389, AA93G00191, AA21G00419, AA93G00105, AA32G00220, AA54G00312, AA19G00354, AA12G00215, AA1G00111, AA26G00108, AA32G00396, AA31G00076, AA4G00312, AA89G00022, AA32G00996, AA40G00072, AA26G00709, AA37G00121,
AA10G00292, AA15G00023, AA39G00809, AA32G00393, AA67G00030, AA21G00292, AA31G00138, AA148G00002, AA134G00004, AA60G00042, AA53G00575, AA34G00012, AA26G00652, AA60G00006, AA38G00002, AA151G00003, AA4G00176, AA26G00099, AA37G00001, AA21G00105, AA81G00003, AA61G00644, AA53G01236, AA169G00012, AA203G00001,
AA21G00242, AA25G00100, AA20G00067, AA32G00444, AA44G00364, AA21G00061, AA53G00617, AA57G00472, AA248G00004, AA40G00416, AA53G01393, AA40G00394, AA31G00503, AA36G00013, AA32G00092, AA2131G00001, AA16G00014, AA31G00792, AA60G00209, AA61G00668, AA43G00037, AA476G00001, AA19G00282, AA36G00012, AA10G00174,
AA2270G00001, AA102G00194, AA128G00008, AA39G00463, AA65G00307, AA21G00146, AA18G00050, AA32G00791, AA33G00299, AA140G00005, AA26G00058, AA14G00042, AA21G00104, AA32G00243, AA31G00356, AA205G00004, AA16G00102, AA4G00208, AA105G00003, AA33G00206, AA53G00933, AA221G00007, AA40G00652, AA61G00349, AA351G00003,
AA29G00144, AA53G01333, AA196G00004, AA40G00396, AA71G00015, AA84G00017, AA40G00588, AA131G00050, AA30G00028, AA53G00730, AA19G00332, AA578G00001, AA32G01200, AA2G00183, AA46G00034, AA45G00036, AA30G00071, AA19G00428, AA3G00071, AA61G00072, AA26G00815, AA17G00093, AA156G00004, AA3G00054, AA287G00003,
AA44G00004, AA28G00026, AA78G00029, AA96G00168, AA39G00550, AA55G00053, AA15G00126, AA61G00403, AA32G00411, AA17G00056, AA31G00176, AA31G00425, AA44G00572, AA53G01177, AA123G00047, AA25G00135, AA163G00012, AA87G00148, AA32G00245, AA1372G00001, AA31G00333, AA15G00288, AA102G00320, AA224G00007, AA26G00611,
AA53G00824, AA46G00191, AA119G00017, AA39G00530, AA32G00870, AA29G00100, AA53G00622, AA29G00254, AA46G00047, AA53G01224, AA3G00039, AA90G00015, AA10G00017, AA32G00501, AA65G00101, AA31G00774, AA31G00658, AA19G00189, AA44G00553, AA12G00206, AA34G00010, AA44G00483, AA2G00103, AA53G01221, AA31G00542,
AA16G00035, AA87G00066, AA114G00001, AA33G00134, AA9G00081, AA4G00010, AA57G00362, AA8G00056, AA52G00057, AA186G00003, AA12G00105, AA31G00112, AA9G00080, AA228G00005, AA16G00040, AA398G00002, AA15G00266, AA4G00259, AA44G00728, AA7G00020, AA10G00314, AA61G00088, AA53G00452, AA220G00001, AA61G00106,
AA61G00177, AA428G00003, AA102G00028, AA32G01179, AA26G00044, AA31G00142, AA44G00266, AA33G00354, AA44G00155, AA2G00247, AA33G00135, AA37G00164, AA17G00096, AA14G00073, AA93G00069, AA2G00188, AA32G00863, AA58G00001, AA11G00046, AA23G00014, AA134G00028, AA53G01340, AA61G00163, AA87G00198, AA22G00036,
AA37G00035, AA69G00027, AA60G00127, AA4G00130, AA81G00062, AA825G00002, AA40G00286, AA17G00067, AA10G00146, AA18G00223, AA10G00003, AA105G00030, AA123G00101, AA40G00196, AA7G00137, AA1938G00001, AA26G00732, AA54G00004, AA54G00112, AA83G00021, AA14G00093, AA15G00142, AA26G00342, AA37G00128, AA32G01003,
AA29G00039, AA51G00036, AA54G00143, AA131G00072, AA54G00073, AA181G00001, AA29G00255, AA890G00001, AA44G00419, AA12G00218, AA46G00204, AA3G00169, AA20G00025, AA44G00567, AA166G00013, AA44G00359, AA30G00020, AA10G00307, AA57G00212, AA53G01406, AA31G00599, AA39G00190, AA61G00069, AA26G00419, AA41G00023,
AA10G00350, AA54G00407, AA35G00005, AA60G00001, AA40G00221, AA30G00349, AA3G00014, AA8G00065, AA44G00200, AA15G00267, AA44G00661, AA21G00447, AA39G00443, AA40G00392, AA24G00005, AA48G00004, AA17G00055, AA40G00261, AA53G01379, AA237G00004, AA46G00051, AA32G00408, AA369G00005, AA21G00351, AA33G00130,
AA8G00229, AA4G00161, AA67G00024, AA75G00006, AA116G00006, AA23G00052, AA5G00203, AA44G00202, AA5G00155, AA10G00206, AA3G00067, AA32G00927, AA21G00165, AA27G00196, AA31G00223, AA44G00426, AA285G00001, AA6G00006, AA31G00135, AA10G00412, AA61G00085, AA15G00188, AA26G00712, AA19G00299, AA17G00068,
AA380G00002, AA118G00021, AA8G00057, AA21G00074, AA33G00193, AA6G00112, AA8G00013, AA31G00389, AA118G00063, AA87G00073, AA8G00212, AA6G00125, AA31G00868, AA37G00134, AA361G00003, AA2G00181, AA30G00165, AA32G00918, AA102G00213, AA93G00084, AA21G00566, AA39G00499, AA33G00338, AA26G00804, AA347G00004,
AA8G00179, AA32G00558, AA40G00267, AA3G00220, AA39G00266, AA32G00479, AA39G00014, AA42G00007, AA3G00161, AA2G00250, AA22G00021, AA17G00044, AA21G00129, AA69G00026, AA1029G00002, AA21G00468, AA17G00072, AA39G00337, AA11G00030, AA40G00070, AA77G00037, AA123G00044, AA32G01142, AA53G00458, AA44G00065,
AA14G00057, AA44G00216, AA53G00437, AA32G00935, AA6G00077, AA87G00328, AA30G00376, AA53G00275, AA40G00150, AA2G00163, AA32G00734, AA53G00352, AA11G00025, AA65G00087, AA10G00271, AA198G00005, AA61G00170, AA54G00258, AA3G00262, AA37G00124, AA11G00066, AA18G00243, AA30G00350, AA21G00455, AA53G00217,
AA32G00650, AA67G00037, AA204G00007, AA46G00025, AA29G00194, AA9G00146, AA29G00067, AA2G00164, AA102G00210, AA40G00222, AA2G00083, AA30G00046, AA10G00099, AA17G00134, AA26G00816, AA13G00081, AA31G00406, AA53G01037, AA2G00134, AA19G00019, AA40G00052, AA154G00006, AA87G00313, AA45G00005, AA246G00005,
AA61G00160, AA102G00235, AA44G00307, AA33G00149, AA57G00298, AA2G00209, AA31G00560, AA32G00760, AA6G00028, AA131G00047, AA83G00011, AA32G00917, AA55G00060, AA39G00444, AA5G00077, AA557G00001, AA61G00615, AA87G00289, AA30G00013, AA96G00130, AA118G00026, AA44G00685, AA102G00319, AA12G00001, AA244G00001,
AA40G00486, AA21G00500, AA996G00003, AA49G00051, AA57G00273, AA18G00181, AA54G00239, AA18G00114, AA26G00225, AA10G00025, AA31G00434, AA39G00280, AA11G00051, AA32G00714, AA36G00033, AA9G00014, AA21G00010, AA39G00817, AA1G00041, AA65G00217, AA32G00955, AA4G00173, AA70G00031, AA61G00569, AA84G00016,
AA32G00246, AA21G00183, AA29G00251, AA21G00451, AA43G00005, AA65G00074, AA54G00200, AA26G00068, AA33G00192, AA134G00014, AA44G00570, AA39G00441, AA5G00053, AA4G00155, AA25G00084, AA16G00069, AA11G00073, AA39G00790, AA24G00042, AA33G00115, AA21G00429, AA57G00208, AA19G00174, AA37G00129, AA57G00306,
AA21G00008, AA30G00270, AA395G00002, AA151G00009, AA53G00218, AA26G00653, AA31G00311, AA6G00052, AA102G00325, AA35G00072, AA87G00334, AA61G00655, AA124G00014, AA3G00259, AA6G00307, AA178G00002, AA15G00257, AA10G00226, AA26G00343, AA54G00064, AA61G00377, AA25G00101, AA23G00031, AA21G00176, AA32G00075,
AA102G00321, AA32G00606, AA8G00097, AA39G00422, AA26G00516, AA93G00158, AA92G00002, AA96G00152, AA44G00145, AA9G00105, AA26G00517, AA40G00220, AA30G00273, AA53G00601, AA56G00056, AA39G00351, AA40G00344, AA20G00064, AA56G00039, AA61G00123, AA33G00181, AA21G00462, AA61G00489, AA85G00012, AA32G00731,
AA1G00044, AA766G00001, AA51G00013, AA30G00278, AA26G00370, AA731G00001, AA35G00025, AA8G00054, AA9G00205, AA18G00019, AA142G00002, AA134G00023, AA29G00227, AA11G00092, AA32G00969, AA54G00348, AA57G00196, AA31G00296, AA4G00046, AA8G00021, AA369G00004, AA26G00371, AA33G00217, AA2G00194, AA102G00049,
AA87G00301, AA44G00174, AA96G00106, AA40G00374, AA53G00520, AA102G00247, AA44G00153, AA21G00011, AA32G00938, AA53G01259, AA93G00193, AA31G00632, AA87G00253, AA4G00126, AA73G00003, AA102G00207, AA32G00785, AA13G00117, AA26G00359, AA32G00433, AA143G00004, AA54G00028, AA53G00324, AA31G00309, AA6G00117,
AA1G00096, AA4G00041, AA31G00403, AA29G00135, AA31G00352, AA29G00336, AA53G00684, AA53G01378, AA93G00076, AA60G00069, AA11G00143, AA87G00047, AA29G00082, AA53G00004, AA39G00191, AA53G00001, AA31G00511, AA44G00293, AA65G00097, AA9G00067, AA21G00483, AA9G00085, AA32G00557, AA32G00315, AA12G00004,
AA112G00003, AA2G00102, AA74G00028, AA23G00098, AA253G00004, AA32G00743, AA46G00182, AA289G00004, AA19G00242, AA26G00002, AA32G00559, AA39G00138, AA96G00043, AA40G00435, AA5G00093, AA32G00617, AA39G00311, AA586G00002, AA26G00656, AA20G00070, AA10G00416, AA57G00351, AA43G00040, AA40G00111, AA87G00210,
AA32G00105, AA19G00314, AA7G00097, AA57G00200, AA61G00152, AA102G00214, AA50G00030, AA32G01154, AA9G00079, AA93G00117, AA32G00297, AA77G00013, AA31G00398, AA22G00047, AA57G00231, AA11G00004, AA65G00028, AA320G00005, AA33G00086, AA93G00023, AA102G00004, AA43G00108, AA31G00184, AA44G00149, AA30G00221,
AA96G00117, AA6G00127, AA93G00089, AA41G00030, AA53G01238, AA113G00004, AA57G00014, AA2020G00001, AA21G00252, AA29G00335, AA96G00102, AA60G00166, AA9G00095, AA36G00056, AA4G00265, AA57G00508, AA108G00011, AA61G00520, AA3G00249, AA5G00250, AA19G00191, AA127G00008, AA11G00019, AA53G01140, AA36G00034,
AA17G00101, AA204G00002, AA87G00112, AA40G00269, AA5G00051, AA57G00149, AA65G00176, AA9G00109, AA38G00061, AA302G00002, AA40G00635, AA53G01412, AA57G00209, AA53G00041, AA15G00155, AA61G00171, AA147G00002, AA392G00001, AA61G00204, AA33G00255, AA93G00179, AA31G00524, AA53G01396, AA32G01176, AA6G00030,
AA2G00249, AA57G00473, AA21G00036, AA21G00045, AA4G00125, AA33G00205, AA54G00381, AA60G00023, AA57G00070, AA61G00352, AA93G00078, AA53G00240, AA102G00129, AA16G00041, AA91G00005, AA4G00260, AA65G00006, AA102G00117, AA5G00280, AA87G00261, AA61G00464, AA32G00288, AA19G00163, AA87G00366, AA33G00129,
AA57G00493, AA37G00097, AA53G01285, AA53G00524, AA1G00164, AA21G00479, AA54G00175, AA40G00434, AA10G00465, AA37G00046, AA15G00034, AA53G00819, AA40G00609, AA4G00180, AA31G00510, AA39G00298, AA35G00031, AA210G00005, AA26G00115, AA26G00379, AA3G00136, AA245G00010, AA26G00081, AA39G00384, AA33G00224,
AA53G01321, AA19G00346, AA272G00001, AA6G00190, AA9G00107, AA499G00003, AA39G00024, AA11G00052, AA40G00259, AA102G00219, AA6G00181, AA106G00015, AA53G00040, AA119G00015, AA32G00026, AA40G00672, AA118G00017, AA78G00010, AA69G00006, AA114G00003, AA474G00001, AA198G00020, AA81G00051, AA33G00350, AA21G00164,
AA31G00600, AA61G00629, AA21G00559, AA26G00358, AA1G00061, AA44G00300, AA46G00186, AA53G01171, AA79G00036, AA45G00022, AA32G00675, AA8G00020, AA87G00049, AA63G00027, AA67G00025, AA1399G00002, AA123G00046, AA1237G00001, AA31G00218, AA21G00034, AA53G00043, AA93G00022, AA13G00102, AA32G00417, AA26G00533,
AA33G00315, AA11G00050, AA87G00315, AA4G00105, AA53G00581, AA9G00184, AA26G00376, AA15G00071, AA30G00078, AA15G00305, AA39G00605, AA26G00614, AA24G00048, AA65G00128, AA7G00043, AA60G00196, AA53G01397, AA53G01235, AA61G00522, AA11G00101, AA44G00354, AA18G00218, AA65G00060, AA3G00221, AA3G00164,
AA21G00035, AA39G00317, AA39G00802, AA26G00334, AA7G00070, AA32G00247, AA32G00265, AA112G00014, AA61G00426, AA9G00057, AA5G00245, AA1976G00001, AA39G00143, AA102G00322, AA176G00005, AA53G00614, AA61G00558, AA61G00050, AA102G00208, AA27G00061, AA31G00872, AA5G00166, AA2G00212, AA2G00150, AA10G00329,
AA53G01403, AA53G01117, AA32G00763, AA42G00050, AA39G00555, AA99G00003, AA9G00093, AA30G00033, AA53G01222, AA26G00295, AA32G01004, AA123G00017, AA35G00018, AA43G00035, AA26G00437, AA41G00061, AA32G00590, AA39G00032, AA43G00014, AA118G00028, AA53G00395, AA16G00021, AA26G00311, AA7G00004, AA6G00220,
AA87G00338, AA96G00111, AA39G00717, AA53G00643, AA25G00059, AA61G00669, AA39G00427, AA52G00039, AA118G00043, AA54G00339, AA53G01074, AA42G00035, AA29G00273, AA15G00148, AA10G00172, AA31G00310, AA98G00004, AA16G00093, AA227G00003, AA37G00157, AA53G00637, AA93G00162, AA137G00003, AA13G00066, AA123G00038,
AA132G00006, AA31G00858, AA25G00168, AA90G00020, AA87G00351, AA446G00003, AA43G00081, AA54G00434, AA746G00001, AA102G00212, AA48G00022, AA30G00339, AA32G01111, AA32G00659, AA19G00062, AA263G00002, AA198G00006, AA20G00104, AA17G00126, AA53G01115, AA44G00217, AA33G00040, AA8G00256, AA80G00003, AA70G00011,
AA26G00378, AA87G00109, AA39G00180, AA1G00080, AA32G00752, AA32G00267, AA32G00497, AA87G00154, AA32G01168, AA61G00673, AA679G00002, AA22G00060, AA38G00087, AA26G00609, AA96G00090, AA5G00084, AA40G00571, AA75G00036, AA53G01232, AA13G00022, AA27G00042, AA12G00160, AA32G00168, AA10G00379, AA102G00052,
AA32G00649, AA26G00129, AA32G00867, AA25G00025, AA352G00002, AA15G00154, AA93G00075, AA31G00619, AA13G00136, AA39G00428, AA3G00018, AA31G00851, AA53G01209, AA139G00004, AA31G00476, AA21G00208, AA2G00221, AA19G00328, AA41G00056, AA538G00001, AA11G00042, AA27G00210, AA57G00229, AA12G00169, AA454G00003,
AA39G00494, AA61G00046, AA31G00779, AA32G00224, AA87G00257, AA54G00353, AA42G00046, AA96G00042, AA40G00442, AA61G00635, AA31G00687, AA53G01331, AA53G00767, AA40G00245, AA26G00514, AA8G00011, AA15G00144, AA44G00201, AA31G00428, AA32G00571, AA13G00004, AA32G01234, AA32G00929, AA21G00437, AA53G00570,
AA26G00535, AA170G00003, AA3G00064, AA132G00007, AA3G00184, AA198G00023, AA149G00007, AA21G00358, AA81G00037, AA39G00446, AA87G00312, AA4G00205, AA53G01141, AA57G00187, AA13G00045, AA15G00301, AA15G00310, AA31G00610, AA23G00053, AA63G00033, AA57G00143, AA44G00175, AA12G00096, AA93G00140, AA117G00001,
AA93G00177, AA10G00464, AA40G00397, AA87G00078, AA123G00007, AA1G00097, AA12G00003, AA40G00383, AA115G00008, AA8G00330, AA57G00141, AA123G00040, AA63G00032, AA89G00051, AA121G00005, AA10G00224, AA32G00836, AA4G00264, AA39G00058, AA123G00043, AA17G00079, AA53G00428, AA32G00916, AA44G00428, AA40G00258,
AA119G00012, AA39G00314, AA23G00102, AA117G00006, AA87G00288, AA362G00003, AA57G00462, AA141G00006, AA32G00112, AA54G00096, AA29G00044, AA210G00001, AA2G00090, AA22G00108, AA170G00002, AA15G00119, AA123G00039, AA439G00001, AA32G00266, AA39G00462, AA189G00002, AA26G00622, AA14G00067, AA43G00013, AA9G00130,
AA33G00123, AA87G00192, AA57G00152, AA51G00035, AA32G00475, AA18G00064, AA61G00355, AA53G01383, AA28G00011, AA57G00085, AA5G00108, AA27G00068, AA38G00092, AA15G00135, AA1469G00001, AA61G00070, AA60G00134, AA33G00284, AA6G00331, AA27G00014, AA60G00279, AA52G00056, AA53G00424, AA79G00025, AA39G00397,
AA4G00100, AA3G00077, AA25G00052, AA21G00379, AA21G00100, AA77G00024, AA4G00275, AA15G00069
